L-tryptophan biosynthesis in Thermococcus aciditolerans

Class: Amino-acid biosynthesis. Proteins placed by automatic annotation (unreviewed entries).

Sub-pathway: L-tryptophan from chorismate
Step 5 of 5: tryptophan synthase (EC 4.2.1.20). Genes: trpB (FPV09_05880, A0A5C0SPA5)
  (1S,2R)-1-C-(indol-3-yl)glycerol 3-phosphate + L-serine = D-glyceraldehyde 3-phosphate + L-tryptophan + H2O [RHEA:10532]
